Organism: Vanilla planifolia
Source: MapMan bin assignment (PLAZA 5.0)

Complex (5):
HPP92_008971 HPP92_007488 HPP92_016499 HPP92_016485 HPP92_008072

Complex (8):
HPP92_009876, HPP92_018490, HPP92_022812, HPP92_019391, HPP92_027295, HPP92_019500, HPP92_021482, HPP92_017743

Assembly and maintenance (8):
HPP92_001585, HPP92_001768, HPP92_006444, HPP92_016182, HPP92_024280, HPP92_024318, HPP92_025360, HPP92_026734

MapMan bin: Photosynthesis > photophosphorylation > photosystem I
Identifier: 1.1.4
Parent bin: Photosynthesis > photophosphorylation
Child terms with annotated genes: Photosynthesis > photophosphorylation > photosystem I > LHC-I complex (5); Photosynthesis > photophosphorylation > photosystem I > PS-I complex (8); Photosynthesis > photophosphorylation > photosystem I > assembly and maintenance (8)
